Coenzyme A biosynthesis in Flavobacterium nitrogenifigens

Class: Cofactor biosynthesis. Proteins placed by automatic annotation (unreviewed entries).

Sub-pathway: CoA from (R)-pantothenate
Step 1 of 5: pantothenate kinase (EC 2.7.1.33). Genes: coaX (SAMN06265220_102258, A0A521CDD9), coaX (HNP37_000487, A0A7W7N5C8)
  (R)-pantothenate + ATP = (R)-4'-phosphopantothenate + ADP + H(+) [RHEA:16373]
Step 3 of 5: phosphopantothenoylcysteine decarboxylase (EC 4.1.1.36); phosphopantothenate--cysteine ligase (CTP) (EC 6.3.2.5). Genes: coaBC (SAMN06265220_101758, A0A521B903), coaBC (HNP37_003005, A0A7W7IYQ3)
  N-[(R)-4-phosphopantothenoyl]-L-cysteine + H(+) = (R)-4'-phosphopantetheine + CO2 [RHEA:16793]
  (R)-4'-phosphopantothenate + L-cysteine + CTP = N-[(R)-4-phosphopantothenoyl]-L-cysteine + CMP + diphosphate + H(+) [RHEA:19397]
Step 4 of 5: pantetheine-phosphate adenylyltransferase (EC 2.7.7.3). Genes: coaD (SAMN06265220_101602, A0A521B225), coaD (HNP37_003456, A0A7W7IZD6)
  (R)-4'-phosphopantetheine + ATP + H(+) = 3'-dephospho-CoA + diphosphate [RHEA:19801]
Step 5 of 5: dephospho-CoA kinase (EC 2.7.1.24). Genes: coaE (SAMN06265220_101763, A0A521B980), coaE (HNP37_002999, A0A7W7N8Y9)
  3'-dephospho-CoA + ATP = ADP + CoA + H(+) [RHEA:18245]
